Organism: Chara braunii
Source: MapMan bin assignment (PLAZA 5.0)

Genes assigned to this bin (6):
CBR_g29961, CBR_g29962, CBR_g41200, CBR_g50423, CBR_g50425, CBR_g84230

MapMan bin: Phytohormone action > auxin > transport > polar auxin transport > auxin transporter (PIN)
Identifier: 11.2.4.1.1
Parent bin: Phytohormone action > auxin > transport > polar auxin transport
